L-histidine degradation into L-glutamate in Amycolatopsis australiensis

Class: Amino-acid degradation. Proteins placed by automatic annotation (unreviewed entries).

Sub-pathway: N-formimidoyl-L-glutamate from L-histidine
Step 1 of 3: histidine ammonia-lyase (EC 4.3.1.3). Genes: SAMN04489730_8550 (A0A1K1T6T0)
  L-histidine = trans-urocanate + NH4(+) [RHEA:21232]
Step 2 of 3: urocanate hydratase (EC 4.2.1.49). Genes: hutU (SAMN04489730_8549, A0A1K1T6Z7)
  4-imidazolone-5-propanoate = trans-urocanate + H2O [RHEA:13101]
Step 3 of 3: imidazolonepropionase (EC 3.5.2.7). Genes: hutI (SAMN04489730_8546, A0A1K1T8H9)
  4-imidazolone-5-propanoate + H2O = N-formimidoyl-L-glutamate [RHEA:23660]
